# Klebsiella pneumoniae DA48896

Carbohydrate-active enzymes of this genome, by CAZy family (locus or protein name [GenBank protein]).
Taxonomy ID: 573
Lineage: cellular organisms; Bacteria; Pseudomonadati; Pseudomonadota; Gammaproteobacteria; Enterobacterales; Enterobacteriaceae; Klebsiella; complex; Klebsiella pneumoniae
Glycoside Hydrolases (GH) in 65 proteins; GlycosylTransferases (GT) in 43 proteins; Polysaccharide Lyases (PL) in 1 proteins; Carbohydrate Esterases (CE) in 5 proteins; Carbohydrate-Binding Modules (CBM) in 14 proteins

GH1
  BKL84_22455 [AVO18738.1]
  BKL84_08330 [AVO16152.1]
  BKL84_21025 [AVO18469.1]
  BKL84_18130 [AVO17941.1]
  BKL84_14365 [AVO17262.1]
  BKL84_22035 [AVO18659.1]
  BKL84_21115 [AVO18486.1]
  BKL84_19670 [AVO18226.1]
GH2
  BKL84_12390 (LacZ) [AVO16900.1]
GH3
  BKL84_18090 [AVO17933.1]
  BKL84_09680 [AVO16397.1]
GH4
  BKL84_26195 [AVO19441.1]
  BKL84_10360 [AVO16521.1]
  BKL84_02530 [AVO19599.1]
  BKL84_26600 [AVO19515.1]
  BKL84_11125 [AVO16662.1]
  BKL84_12825 [AVO16978.1]
GH5+CBM35
  BKL84_21120 [AVO18487.1]
GH8
  BKL84_25525 [AVO19318.1]
  BKL84_25485 [AVO19311.1]
GH13
  BKL84_13580 [AVO17118.1]
  BKL84_02540 (TreC) [AVO15108.1]
  BKL84_16830 [AVO17709.1]
  BKL84_25780 [AVO19364.1]
GH18
  BKL84_10180 [AVO16488.1]
GH23
  BKL84_01615 [AVO14939.1]
  BKL84_22800 [AVO18805.1]
  BKL84_03670 [AVO19612.1]
  BKL84_19965 [AVO18283.1]
  BKL84_16205 [AVO17596.1]
GH23+CBM50+CBM50
  BKL84_04930 [AVO15539.1]
GH24
  BKL84_17060 [AVO17751.1]
GH31
  BKL84_08360 [AVO16157.1]
  BKL84_26205 [AVO19443.1]
GH32
  BKL84_06510 [AVO15833.1]
  BKL84_22095 [AVO19769.1]
GH36
  BKL84_00310 [AVO14714.1]
GH37
  BKL84_25420 (TreF) [AVO19298.1]
  BKL84_16195 (TreA) [AVO17594.1]
GH42
  BKL84_06070 [AVO15751.1]
GH43
  BKL84_04345 [AVO15435.1]
GH43+CBM91
  BKL84_02915 [AVO15175.1]
  BKL84_22895 [AVO18821.1]
GH53
  BKL84_06065 [AVO15750.1]
GH77
  BKL84_24985 [AVO19214.1]
GH78
  BKL84_13970 [AVO17186.1]
GH102
  BKL84_21670 [AVO18590.1]
GH103
  BKL84_20940 [AVO18452.1]
GH104
  BKL84_23285 [AVO18897.1]
GH105
  BKL84_16665 [AVO17679.1]
GH108
  BKL84_20120 [AVO18312.1]
  BKL84_10865 [AVO16613.1]
GH186
  BKL84_09465 (MdoG) [AVO16357.1]
  BKL84_14275 (MdoD) [AVO17244.1]
GHnc
  BKL84_17295 [AVO17792.1]
  BKL84_25770 [AVO19362.1]
  BKL84_28375 [AVO20025.1]
  BKL84_27635 [AVO19899.1]
  BKL84_09635 [AVO19667.1]
GT2
  BKL84_17770 [AVO17878.1]
  BKL84_25305 [AVO19277.1]
  BKL84_25910 [AVO19390.1]
  BKL84_25975 [AVO19401.1]
  BKL84_17655 [AVO17859.1]
  BKL84_17665 [AVO17861.1]
  BKL84_25985 [AVO19403.1]
  BKL84_01840 (PgaC) [AVO14980.1]
  BKL84_25545 (BcsA) [AVO19322.1]
  BKL84_25495 (BcsA) [AVO19312.1]
  BKL84_09470 [AVO16358.1]
GT4
  BKL84_17755 [AVO17875.1]
  BKL84_25970 [AVO19400.1]
  BKL84_17660 [AVO17860.1]
  BKL84_25965 [AVO19399.1]
  BKL84_17760 [AVO17876.1]
GT5
  BKL84_25040 [AVO19225.1]
GT9
  BKL84_25960 (RfaQ) [AVO19398.1]
  BKL84_25950 (fragment) [AVO19793.1]
  BKL84_25935 [AVO19395.1]
  BKL84_25930 [AVO19394.1]
  BKL84_10080 [AVO16468.1]
GT19
  BKL84_04775 [AVO15518.1]
GT20
  BKL84_16680 [AVO17682.1]
GT26
  BKL84_00815 [AVO14803.1]
GT28
  BKL84_04245 (MurG) [AVO15416.1]
GT30
  BKL84_25980 [AVO19402.1]
GT35
  BKL84_25035 [AVO19224.1]
  BKL84_24990 [AVO19215.1]
GT51
  BKL84_24080 [AVO19047.1]
  BKL84_04610 (MrcB) [AVO15486.1]
  BKL84_19795 [AVO18251.1]
  BKL84_24890 [AVO19196.1]
GT56
  BKL84_00805 [AVO14801.1]
GT73
  BKL84_25940 [AVO19396.1]
GT83
  BKL84_25290 [AVO19274.1]
GT111+GT8
  BKL84_17675 [AVO17863.1]
GT119
  BKL84_04240 [AVO15415.1]
  BKL84_07365 [AVO15989.1]
GT120
  BKL84_00810 [AVO14802.1]
GT121
  BKL84_25945 [AVO19792.1]
GTnc
  BKL84_17765 (fragment) [AVO17877.1]
PL22
  BKL84_22120 [AVO18675.1]
CE4
  BKL84_13315 [AVO17067.1]
CE4+GH153
  BKL84_01845 (PgaB) [AVO19594.1]
CE8
  BKL84_08010 [AVO16091.1]
CE9
  BKL84_07535 [AVO16013.1]
CE11
  BKL84_04275 (LpxC) [AVO15422.1]
CBM34+GH13
  BKL84_05620 [AVO15666.1]
CBM41+CBM48+GH13
  BKL84_04590 [AVO15483.1]
CBM48+GH13
  BKL84_25055 [AVO19228.1]
  BKL84_25050 [AVO19227.1]
  BKL84_28170 [AVO19995.1]
CBM50
  BKL84_22380 [AVO18723.1]
  BKL84_21300 [AVO18521.1]
  BKL84_13040 [AVO17017.1]
  BKL84_16575 [AVO17661.1]